Purine nucleoside salvage in Desulfitobacterium hafniense DCB-2

Class: Purine metabolism. Proteins placed by automatic annotation (unreviewed entries).

Member: purine-nucleoside phosphorylase (EC 2.4.2.1). Genes: Dhaf_3766 (B8FRM2)
  a purine D-ribonucleoside + phosphate = a purine nucleobase + alpha-D-ribose 1-phosphate [RHEA:19805]
Member: purine-nucleoside phosphorylase (EC 2.4.2.1). Genes: Dhaf_3448 (B8FPN4)
  a purine 2'-deoxy-D-ribonucleoside + phosphate = a purine nucleobase + 2-deoxy-alpha-D-ribose 1-phosphate [RHEA:36431]
